Mureine biosynthesis in Thermophilibacter immobilis LZLJ-2

Genome GCF_015277515.1 (Actinomycetota); 11 of 11 orthologous groups present.

- MurA, UDP-N-acetylglucosamine enolpyruvyl transferase (COG0766; EC 2.5.1.7): INP52_RS00670 (WP_194371526.1, 427 aa)
- MurB, UDP-N-acetylmuramate dehydrogenase (COG0812; 1.3.1.98): INP52_RS01605 (WP_194371816.1, 304 aa), INP52_RS06510 (WP_194370141.1, 304 aa)
- MurC, UDP-N-acetylmuramate-alanine ligase (COG0773; EC 6.3.2.8): INP52_RS06515 (WP_194370143.1, 471 aa)
- MurD, UDP-N-acetylmuramoylalanine-D-glutamate ligase (COG0771; EC 6.3.2.9): INP52_RS06530 (WP_194370149.1, 475 aa)
- MurE, UDP-N-acetylmuramyl tripeptide synthase (COG0769; EC 6.3.2.13): INP52_RS09145 (WP_194371101.1, 515 aa), INP52_RS09465 (WP_194371212.1, 723 aa)
- MurF, UDP-N-acetylmuramyl pentapeptide synthase (COG0770; EC 6.3.2.10): INP52_RS06540 (WP_194370152.1, 478 aa)
- Rfe, UDP-N-acetylmuramyl pentapeptide phosphotransferase/UDP-N-acetylglucosamine-1-phosphate transferase (COG0472; EC 2.7.8.13): INP52_RS06075 (WP_228478275.1, 395 aa), INP52_RS06535 (WP_194370150.1, 343 aa)
- MurG, UDP-N-acetylglucosamine:LPS N-acetylglucosamine transferase (COG0707; EC 2.4.1.227): INP52_RS06520 (WP_194370145.1, 382 aa)
- MurI, Glutamate racemase (COG0796; EC 5.1.1.3): INP52_RS02750 (WP_194372207.1, 260 aa)
- DdlA, D-alanine-D-alanine ligase (COG1181; EC 6.3.2.4): INP52_RS03930 (WP_194372588.1, 353 aa), INP52_RS09790 (WP_194371294.1, 322 aa)
- Alr, Alanine racemase (COG0787; EC 5.1.1.1): INP52_RS01455 (WP_194371760.1, 386 aa)
